trehalose degradation pathway
Ictidomys tridecemlineatus, Rat Genome Database Pathway Ontology annotations

Those metabolic reactions involved in the degradation of trehalose. While the synthesis of trehalose does not take place in vertebrates, the catabolic route of its metabolism does occur.

Identifier: PW:0001300
Parent terms: is a trehalose metabolic pathway
Evidence codes: ISO sequence orthology

Genes annotated directly: ISO from SMPDB (12):
Atp1a1, Atp1a3, Atp1b1, Atp1b2, Atp1b3, Atp1b4, Fxyd2, Gck, LOC101966280, LOC101966570, Slc2a2, Treh
